Regulon: Thhalv10019142m.g targets
Species: Eutrema salsugineum
Database: PlantRegMap
Method: promoter scan with the factor's binding motif, no further support

Genes with the motif in their promoter (1162):
Thhalv10000009m.g, Thhalv10000020m.g, Thhalv10000053m.g, Thhalv10000057m.g, Thhalv10000065m.g, Thhalv10000074m.g, Thhalv10000075m.g, Thhalv10000112m.g, Thhalv10000186m.g, Thhalv10000202m.g, Thhalv10000222m.g, Thhalv10000230m.g, Thhalv10000237m.g, Thhalv10000239m.g, Thhalv10000258m.g, Thhalv10000283m.g, Thhalv10000293m.g, Thhalv10000329m.g, Thhalv10000330m.g, Thhalv10000356m.g, Thhalv10000369m.g, Thhalv10000370m.g, Thhalv10000386m.g, Thhalv10000403m.g, Thhalv10000413m.g,
Thhalv10000430m.g, Thhalv10000431m.g, Thhalv10000440m.g, Thhalv10000464m.g, Thhalv10000523m.g, Thhalv10000558m.g, Thhalv10000559m.g, Thhalv10000570m.g, Thhalv10000573m.g, Thhalv10000578m.g, Thhalv10000631m.g, Thhalv10000670m.g, Thhalv10000673m.g, Thhalv10000678m.g, Thhalv10000680m.g, Thhalv10000686m.g, Thhalv10000688m.g, Thhalv10000708m.g, Thhalv10000716m.g, Thhalv10000725m.g, Thhalv10000728m.g, Thhalv10000730m.g, Thhalv10000748m.g, Thhalv10000776m.g, Thhalv10000786m.g,
Thhalv10000790m.g, Thhalv10000793m.g, Thhalv10000795m.g, Thhalv10000819m.g, Thhalv10000828m.g, Thhalv10000836m.g, Thhalv10000837m.g, Thhalv10000886m.g, Thhalv10000935m.g, Thhalv10000969m.g, Thhalv10000977m.g, Thhalv10001044m.g, Thhalv10001052m.g, Thhalv10001065m.g, Thhalv10001098m.g, Thhalv10001108m.g, Thhalv10001142m.g, Thhalv10001159m.g, Thhalv10001208m.g, Thhalv10001228m.g, Thhalv10001286m.g, Thhalv10001343m.g, Thhalv10001446m.g, Thhalv10001541m.g, Thhalv10001551m.g,
Thhalv10001581m.g, Thhalv10001598m.g, Thhalv10001649m.g, Thhalv10001667m.g, Thhalv10001723m.g, Thhalv10001750m.g, Thhalv10001790m.g, Thhalv10001792m.g, Thhalv10001802m.g, Thhalv10001809m.g, Thhalv10001825m.g, Thhalv10001842m.g, Thhalv10001867m.g, Thhalv10001875m.g, Thhalv10001887m.g, Thhalv10001936m.g, Thhalv10001955m.g, Thhalv10001961m.g, Thhalv10001970m.g, Thhalv10001971m.g, Thhalv10002009m.g, Thhalv10002053m.g, Thhalv10002064m.g, Thhalv10002074m.g, Thhalv10002092m.g,
Thhalv10002095m.g, Thhalv10002156m.g, Thhalv10002158m.g, Thhalv10002173m.g, Thhalv10002189m.g, Thhalv10002193m.g, Thhalv10002203m.g, Thhalv10002232m.g, Thhalv10002233m.g, Thhalv10002274m.g, Thhalv10002285m.g, Thhalv10002293m.g, Thhalv10002332m.g, Thhalv10002333m.g, Thhalv10002379m.g, Thhalv10002394m.g, Thhalv10002461m.g, Thhalv10002477m.g, Thhalv10002491m.g, Thhalv10002533m.g, Thhalv10002537m.g, Thhalv10002593m.g, Thhalv10002599m.g, Thhalv10002674m.g, Thhalv10002677m.g,
Thhalv10002690m.g, Thhalv10002749m.g, Thhalv10002766m.g, Thhalv10002792m.g, Thhalv10002805m.g, Thhalv10002819m.g, Thhalv10002826m.g, Thhalv10002827m.g, Thhalv10002828m.g, Thhalv10002887m.g, Thhalv10002892m.g, Thhalv10002902m.g, Thhalv10002930m.g, Thhalv10002948m.g, Thhalv10002972m.g, Thhalv10002979m.g, Thhalv10002988m.g, Thhalv10002995m.g, Thhalv10003028m.g, Thhalv10003043m.g, Thhalv10003046m.g, Thhalv10003065m.g, Thhalv10003071m.g, Thhalv10003072m.g, Thhalv10003107m.g,
Thhalv10003130m.g, Thhalv10003163m.g, Thhalv10003204m.g, Thhalv10003220m.g, Thhalv10003298m.g, Thhalv10003309m.g, Thhalv10003323m.g, Thhalv10003324m.g, Thhalv10003332m.g, Thhalv10003353m.g, Thhalv10003356m.g, Thhalv10003368m.g, Thhalv10003377m.g, Thhalv10003389m.g, Thhalv10003391m.g, Thhalv10003403m.g, Thhalv10003423m.g, Thhalv10003431m.g, Thhalv10003449m.g, Thhalv10003495m.g, Thhalv10003520m.g, Thhalv10003540m.g, Thhalv10003552m.g, Thhalv10003587m.g, Thhalv10003595m.g,
Thhalv10003617m.g, Thhalv10003653m.g, Thhalv10003667m.g, Thhalv10003670m.g, Thhalv10003732m.g, Thhalv10003736m.g, Thhalv10003756m.g, Thhalv10003769m.g, Thhalv10003778m.g, Thhalv10003846m.g, Thhalv10003866m.g, Thhalv10003900m.g, Thhalv10003952m.g, Thhalv10003983m.g, Thhalv10004002m.g, Thhalv10004067m.g, Thhalv10004089m.g, Thhalv10004202m.g, Thhalv10004341m.g, Thhalv10004346m.g, Thhalv10004426m.g, Thhalv10004434m.g, Thhalv10004502m.g, Thhalv10004534m.g, Thhalv10004539m.g,
Thhalv10004561m.g, Thhalv10004564m.g, Thhalv10004591m.g, Thhalv10004596m.g, Thhalv10004705m.g, Thhalv10004733m.g, Thhalv10004791m.g, Thhalv10004797m.g, Thhalv10004854m.g, Thhalv10004874m.g, Thhalv10004879m.g, Thhalv10004927m.g, Thhalv10004936m.g, Thhalv10004958m.g, Thhalv10004981m.g, Thhalv10005002m.g, Thhalv10005016m.g, Thhalv10005034m.g, Thhalv10005035m.g, Thhalv10005108m.g, Thhalv10005152m.g, Thhalv10005154m.g, Thhalv10005170m.g, Thhalv10005174m.g, Thhalv10005240m.g,
Thhalv10005252m.g, Thhalv10005258m.g, Thhalv10005279m.g, Thhalv10005286m.g, Thhalv10005293m.g, Thhalv10005307m.g, Thhalv10005317m.g, Thhalv10005396m.g, Thhalv10005436m.g, Thhalv10005466m.g, Thhalv10005521m.g, Thhalv10005535m.g, Thhalv10005546m.g, Thhalv10005623m.g, Thhalv10005667m.g, Thhalv10005668m.g, Thhalv10005685m.g, Thhalv10005795m.g, Thhalv10005810m.g, Thhalv10005928m.g, Thhalv10005979m.g, Thhalv10005988m.g, Thhalv10005991m.g, Thhalv10005999m.g, Thhalv10006004m.g,
Thhalv10006088m.g, Thhalv10006107m.g, Thhalv10006176m.g, Thhalv10006200m.g, Thhalv10006206m.g, Thhalv10006276m.g, Thhalv10006315m.g, Thhalv10006319m.g, Thhalv10006342m.g, Thhalv10006362m.g, Thhalv10006380m.g, Thhalv10006406m.g, Thhalv10006422m.g, Thhalv10006467m.g, Thhalv10006468m.g, Thhalv10006479m.g, Thhalv10006483m.g, Thhalv10006487m.g, Thhalv10006588m.g, Thhalv10006630m.g, Thhalv10006665m.g, Thhalv10006694m.g, Thhalv10006716m.g, Thhalv10006722m.g, Thhalv10006738m.g,
Thhalv10006808m.g, Thhalv10006826m.g, Thhalv10006869m.g, Thhalv10006896m.g, Thhalv10006899m.g, Thhalv10006953m.g, Thhalv10006987m.g, Thhalv10006998m.g, Thhalv10007004m.g, Thhalv10007025m.g, Thhalv10007061m.g, Thhalv10007063m.g, Thhalv10007172m.g, Thhalv10007186m.g, Thhalv10007194m.g, Thhalv10007278m.g, Thhalv10007283m.g, Thhalv10007287m.g, Thhalv10007293m.g, Thhalv10007300m.g, Thhalv10007356m.g, Thhalv10007364m.g, Thhalv10007409m.g, Thhalv10007452m.g, Thhalv10007501m.g,
Thhalv10007516m.g, Thhalv10007530m.g, Thhalv10007548m.g, Thhalv10007597m.g, Thhalv10007619m.g, Thhalv10007627m.g, Thhalv10007648m.g, Thhalv10007732m.g, Thhalv10007816m.g, Thhalv10007819m.g, Thhalv10007821m.g, Thhalv10007880m.g, Thhalv10007899m.g, Thhalv10007921m.g, Thhalv10007946m.g, Thhalv10007955m.g, Thhalv10007969m.g, Thhalv10007982m.g, Thhalv10008078m.g, Thhalv10008114m.g, Thhalv10008126m.g, Thhalv10008146m.g, Thhalv10008184m.g, Thhalv10008192m.g, Thhalv10008196m.g,
Thhalv10008201m.g, Thhalv10008273m.g, Thhalv10008337m.g, Thhalv10008356m.g, Thhalv10008381m.g, Thhalv10008387m.g, Thhalv10008406m.g, Thhalv10008512m.g, Thhalv10008546m.g, Thhalv10008580m.g, Thhalv10008595m.g, Thhalv10008612m.g, Thhalv10008627m.g, Thhalv10008639m.g, Thhalv10008668m.g, Thhalv10008678m.g, Thhalv10008707m.g, Thhalv10008721m.g, Thhalv10008741m.g, Thhalv10008745m.g, Thhalv10008752m.g, Thhalv10008785m.g, Thhalv10008828m.g, Thhalv10008838m.g, Thhalv10008879m.g,
Thhalv10008881m.g, Thhalv10008923m.g, Thhalv10008936m.g, Thhalv10008997m.g, Thhalv10009015m.g, Thhalv10009040m.g, Thhalv10009055m.g, Thhalv10009080m.g, Thhalv10009232m.g, Thhalv10009237m.g, Thhalv10009287m.g, Thhalv10009296m.g, Thhalv10009324m.g, Thhalv10009349m.g, Thhalv10009354m.g, Thhalv10009399m.g, Thhalv10009403m.g, Thhalv10009408m.g, Thhalv10009440m.g, Thhalv10009475m.g, Thhalv10009492m.g, Thhalv10009515m.g, Thhalv10009529m.g, Thhalv10009536m.g, Thhalv10009580m.g,
Thhalv10009594m.g, Thhalv10009657m.g, Thhalv10009662m.g, Thhalv10009694m.g, Thhalv10009717m.g, Thhalv10009723m.g, Thhalv10009732m.g, Thhalv10009747m.g, Thhalv10009769m.g, Thhalv10009778m.g, Thhalv10009785m.g, Thhalv10009815m.g, Thhalv10009816m.g, Thhalv10009838m.g, Thhalv10009851m.g, Thhalv10009902m.g, Thhalv10009924m.g, Thhalv10009938m.g, Thhalv10009943m.g, Thhalv10009969m.g, Thhalv10009980m.g, Thhalv10009992m.g, Thhalv10010036m.g, Thhalv10010059m.g, Thhalv10010060m.g,
Thhalv10010075m.g, Thhalv10010099m.g, Thhalv10010102m.g, Thhalv10010194m.g, Thhalv10010198m.g, Thhalv10010213m.g, Thhalv10010225m.g, Thhalv10010233m.g, Thhalv10010295m.g, Thhalv10010315m.g, Thhalv10010380m.g, Thhalv10010397m.g, Thhalv10010406m.g, Thhalv10010492m.g, Thhalv10010497m.g, Thhalv10010566m.g, Thhalv10010589m.g, Thhalv10010616m.g, Thhalv10010675m.g, Thhalv10010679m.g, Thhalv10010727m.g, Thhalv10010734m.g, Thhalv10010772m.g, Thhalv10010801m.g, Thhalv10010890m.g,
Thhalv10010893m.g, Thhalv10010910m.g, Thhalv10010924m.g, Thhalv10010928m.g, Thhalv10010930m.g, Thhalv10010944m.g, Thhalv10010952m.g, Thhalv10010994m.g, Thhalv10011028m.g, Thhalv10011031m.g, Thhalv10011051m.g, Thhalv10011075m.g, Thhalv10011138m.g, Thhalv10011167m.g, Thhalv10011192m.g, Thhalv10011252m.g, Thhalv10011254m.g, Thhalv10011291m.g, Thhalv10011302m.g, Thhalv10011323m.g, Thhalv10011335m.g, Thhalv10011343m.g, Thhalv10011362m.g, Thhalv10011363m.g, Thhalv10011364m.g,
Thhalv10011366m.g, Thhalv10011376m.g, Thhalv10011411m.g, Thhalv10011432m.g, Thhalv10011479m.g, Thhalv10011482m.g, Thhalv10011490m.g, Thhalv10011495m.g, Thhalv10011530m.g, Thhalv10011531m.g, Thhalv10011537m.g, Thhalv10011559m.g, Thhalv10011579m.g, Thhalv10011597m.g, Thhalv10011634m.g, Thhalv10011638m.g, Thhalv10011721m.g, Thhalv10011735m.g, Thhalv10011749m.g, Thhalv10011754m.g, Thhalv10011762m.g, Thhalv10011800m.g, Thhalv10011806m.g, Thhalv10011812m.g, Thhalv10011820m.g,
Thhalv10011854m.g, Thhalv10011937m.g, Thhalv10011975m.g, Thhalv10011982m.g, Thhalv10012003m.g, Thhalv10012009m.g, Thhalv10012022m.g, Thhalv10012033m.g, Thhalv10012048m.g, Thhalv10012055m.g, Thhalv10012124m.g, Thhalv10012140m.g, Thhalv10012150m.g, Thhalv10012158m.g, Thhalv10012183m.g, Thhalv10012187m.g, Thhalv10012218m.g, Thhalv10012229m.g, Thhalv10012239m.g, Thhalv10012241m.g, Thhalv10012262m.g, Thhalv10012298m.g, Thhalv10012303m.g, Thhalv10012329m.g, Thhalv10012338m.g,
Thhalv10012363m.g, Thhalv10012368m.g, Thhalv10012378m.g, Thhalv10012394m.g, Thhalv10012395m.g, Thhalv10012396m.g, Thhalv10012400m.g, Thhalv10012403m.g, Thhalv10012439m.g, Thhalv10012446m.g, Thhalv10012451m.g, Thhalv10012479m.g, Thhalv10012491m.g, Thhalv10012493m.g, Thhalv10012538m.g, Thhalv10012568m.g, Thhalv10012619m.g, Thhalv10012625m.g, Thhalv10012634m.g, Thhalv10012635m.g, Thhalv10012709m.g, Thhalv10012736m.g, Thhalv10012833m.g, Thhalv10012889m.g, Thhalv10012922m.g,
Thhalv10012929m.g, Thhalv10012951m.g, Thhalv10012958m.g, Thhalv10013019m.g, Thhalv10013035m.g, Thhalv10013045m.g, Thhalv10013050m.g, Thhalv10013125m.g, Thhalv10013127m.g, Thhalv10013154m.g, Thhalv10013156m.g, Thhalv10013183m.g, Thhalv10013211m.g, Thhalv10013226m.g, Thhalv10013240m.g, Thhalv10013357m.g, Thhalv10013367m.g, Thhalv10013383m.g, Thhalv10013413m.g, Thhalv10013420m.g, Thhalv10013457m.g, Thhalv10013533m.g, Thhalv10013571m.g, Thhalv10013609m.g, Thhalv10013614m.g,
Thhalv10013620m.g, Thhalv10013633m.g, Thhalv10013664m.g, Thhalv10013681m.g, Thhalv10013684m.g, Thhalv10013686m.g, Thhalv10013688m.g, Thhalv10013761m.g, Thhalv10013795m.g, Thhalv10013819m.g, Thhalv10013823m.g, Thhalv10013846m.g, Thhalv10013871m.g, Thhalv10013903m.g, Thhalv10013915m.g, Thhalv10013937m.g, Thhalv10013990m.g, Thhalv10014018m.g, Thhalv10014064m.g, Thhalv10014095m.g, Thhalv10014118m.g, Thhalv10014125m.g, Thhalv10014149m.g, Thhalv10014154m.g, Thhalv10014155m.g,
Thhalv10014216m.g, Thhalv10014221m.g, Thhalv10014248m.g, Thhalv10014262m.g, Thhalv10014347m.g, Thhalv10014379m.g, Thhalv10014438m.g, Thhalv10014439m.g, Thhalv10014489m.g, Thhalv10014560m.g, Thhalv10014581m.g, Thhalv10014647m.g, Thhalv10014677m.g, Thhalv10014778m.g, Thhalv10014794m.g, Thhalv10014805m.g, Thhalv10014816m.g, Thhalv10014851m.g, Thhalv10014899m.g, Thhalv10014980m.g, Thhalv10015005m.g, Thhalv10015013m.g, Thhalv10015085m.g, Thhalv10015138m.g, Thhalv10015186m.g,
Thhalv10015252m.g, Thhalv10015261m.g, Thhalv10015286m.g, Thhalv10015323m.g, Thhalv10015353m.g, Thhalv10015367m.g, Thhalv10015409m.g, Thhalv10015413m.g, Thhalv10015425m.g, Thhalv10015432m.g, Thhalv10015443m.g, Thhalv10015444m.g, Thhalv10015448m.g, Thhalv10015497m.g, Thhalv10015502m.g, Thhalv10015503m.g, Thhalv10015529m.g, Thhalv10015533m.g, Thhalv10015544m.g, Thhalv10015594m.g, Thhalv10015604m.g, Thhalv10015621m.g, Thhalv10015630m.g, Thhalv10015698m.g, Thhalv10015712m.g,
Thhalv10015722m.g, Thhalv10015762m.g, Thhalv10015763m.g, Thhalv10015785m.g, Thhalv10015792m.g, Thhalv10015797m.g, Thhalv10015802m.g, Thhalv10015831m.g, Thhalv10015851m.g, Thhalv10015852m.g, Thhalv10015882m.g, Thhalv10016052m.g, Thhalv10016073m.g, Thhalv10016094m.g, Thhalv10016096m.g, Thhalv10016160m.g, Thhalv10016205m.g, Thhalv10016218m.g, Thhalv10016260m.g, Thhalv10016301m.g, Thhalv10016371m.g, Thhalv10016383m.g, Thhalv10016463m.g, Thhalv10016471m.g, Thhalv10016478m.g,
Thhalv10016481m.g, Thhalv10016487m.g, Thhalv10016499m.g, Thhalv10016518m.g, Thhalv10016664m.g, Thhalv10016782m.g, Thhalv10016819m.g, Thhalv10016820m.g, Thhalv10016920m.g, Thhalv10016952m.g, Thhalv10016975m.g, Thhalv10017009m.g, Thhalv10017027m.g, Thhalv10017045m.g, Thhalv10017056m.g, Thhalv10017113m.g, Thhalv10017194m.g, Thhalv10017195m.g, Thhalv10017205m.g, Thhalv10017249m.g, Thhalv10017367m.g, Thhalv10017473m.g, Thhalv10017514m.g, Thhalv10017523m.g, Thhalv10017525m.g,
Thhalv10017570m.g, Thhalv10017598m.g, Thhalv10017664m.g, Thhalv10017677m.g, Thhalv10017689m.g, Thhalv10017700m.g, Thhalv10017726m.g, Thhalv10017733m.g, Thhalv10017737m.g, Thhalv10017763m.g, Thhalv10017812m.g, Thhalv10017828m.g, Thhalv10017880m.g, Thhalv10017881m.g, Thhalv10017887m.g, Thhalv10017889m.g, Thhalv10017896m.g, Thhalv10017916m.g, Thhalv10017945m.g, Thhalv10017950m.g, Thhalv10017985m.g, Thhalv10018010m.g, Thhalv10018047m.g, Thhalv10018050m.g, Thhalv10018057m.g,
Thhalv10018059m.g, Thhalv10018077m.g, Thhalv10018093m.g, Thhalv10018097m.g, Thhalv10018104m.g, Thhalv10018107m.g, Thhalv10018116m.g, Thhalv10018129m.g, Thhalv10018192m.g, Thhalv10018285m.g, Thhalv10018336m.g, Thhalv10018347m.g, Thhalv10018349m.g, Thhalv10018366m.g, Thhalv10018389m.g, Thhalv10018418m.g, Thhalv10018456m.g, Thhalv10018494m.g, Thhalv10018512m.g, Thhalv10018564m.g, Thhalv10018568m.g, Thhalv10018583m.g, Thhalv10018602m.g, Thhalv10018617m.g, Thhalv10018628m.g,
Thhalv10018645m.g, Thhalv10018652m.g, Thhalv10018785m.g, Thhalv10018796m.g, Thhalv10018876m.g, Thhalv10018877m.g, Thhalv10018942m.g, Thhalv10018961m.g, Thhalv10018969m.g, Thhalv10019138m.g, Thhalv10019150m.g, Thhalv10019207m.g, Thhalv10019239m.g, Thhalv10019268m.g, Thhalv10019272m.g, Thhalv10019302m.g, Thhalv10019322m.g, Thhalv10019325m.g, Thhalv10019334m.g, Thhalv10019440m.g, Thhalv10019455m.g, Thhalv10019462m.g, Thhalv10019487m.g, Thhalv10019531m.g, Thhalv10019548m.g,
Thhalv10019566m.g, Thhalv10019627m.g, Thhalv10019628m.g, Thhalv10019696m.g, Thhalv10019710m.g, Thhalv10019718m.g, Thhalv10019764m.g, Thhalv10019779m.g, Thhalv10019824m.g, Thhalv10019831m.g, Thhalv10019844m.g, Thhalv10019854m.g, Thhalv10019861m.g, Thhalv10019864m.g, Thhalv10019994m.g, Thhalv10020134m.g, Thhalv10020182m.g, Thhalv10020198m.g, Thhalv10020200m.g, Thhalv10020205m.g, Thhalv10020240m.g, Thhalv10020287m.g, Thhalv10020316m.g, Thhalv10020343m.g, Thhalv10020379m.g,
Thhalv10020409m.g, Thhalv10020428m.g, Thhalv10020429m.g, Thhalv10020475m.g, Thhalv10020478m.g, Thhalv10020479m.g, Thhalv10020562m.g, Thhalv10020592m.g, Thhalv10020655m.g, Thhalv10020676m.g, Thhalv10020687m.g, Thhalv10020707m.g, Thhalv10020725m.g, Thhalv10020729m.g, Thhalv10020736m.g, Thhalv10020846m.g, Thhalv10020849m.g, Thhalv10020852m.g, Thhalv10020860m.g, Thhalv10020885m.g, Thhalv10020897m.g, Thhalv10020905m.g, Thhalv10020923m.g, Thhalv10020955m.g, Thhalv10020972m.g,
Thhalv10021033m.g, Thhalv10021039m.g, Thhalv10021050m.g, Thhalv10021056m.g, Thhalv10021064m.g, Thhalv10021067m.g, Thhalv10021115m.g, Thhalv10021122m.g, Thhalv10021125m.g, Thhalv10021245m.g, Thhalv10021274m.g, Thhalv10021309m.g, Thhalv10021377m.g, Thhalv10021386m.g, Thhalv10021392m.g, Thhalv10021421m.g, Thhalv10021451m.g, Thhalv10021455m.g, Thhalv10021500m.g, Thhalv10021534m.g, Thhalv10021565m.g, Thhalv10021623m.g, Thhalv10021724m.g, Thhalv10021732m.g, Thhalv10021734m.g,
Thhalv10021769m.g, Thhalv10021788m.g, Thhalv10021809m.g, Thhalv10021838m.g, Thhalv10021852m.g, Thhalv10021941m.g, Thhalv10021947m.g, Thhalv10021953m.g, Thhalv10021961m.g, Thhalv10021963m.g, Thhalv10021966m.g, Thhalv10021974m.g, Thhalv10022011m.g, Thhalv10022054m.g, Thhalv10022075m.g, Thhalv10022086m.g, Thhalv10022098m.g, Thhalv10022137m.g, Thhalv10022151m.g, Thhalv10022163m.g, Thhalv10022165m.g, Thhalv10022174m.g, Thhalv10022181m.g, Thhalv10022187m.g, Thhalv10022208m.g,
Thhalv10022238m.g, Thhalv10022243m.g, Thhalv10022280m.g, Thhalv10022308m.g, Thhalv10022314m.g, Thhalv10022362m.g, Thhalv10022385m.g, Thhalv10022396m.g, Thhalv10022412m.g, Thhalv10022420m.g, Thhalv10022421m.g, Thhalv10022428m.g, Thhalv10022443m.g, Thhalv10022455m.g, Thhalv10022462m.g, Thhalv10022476m.g, Thhalv10022534m.g, Thhalv10022536m.g, Thhalv10022566m.g, Thhalv10022618m.g, Thhalv10022625m.g, Thhalv10022630m.g, Thhalv10022642m.g, Thhalv10022659m.g, Thhalv10022661m.g,
Thhalv10022679m.g, Thhalv10022703m.g, Thhalv10022726m.g, Thhalv10022744m.g, Thhalv10022773m.g, Thhalv10022803m.g, Thhalv10022813m.g, Thhalv10022822m.g, Thhalv10022826m.g, Thhalv10022860m.g, Thhalv10022878m.g, Thhalv10022953m.g, Thhalv10022978m.g, Thhalv10023052m.g, Thhalv10023076m.g, Thhalv10023122m.g, Thhalv10023140m.g, Thhalv10023149m.g, Thhalv10023171m.g, Thhalv10023199m.g, Thhalv10023229m.g, Thhalv10023234m.g, Thhalv10023250m.g, Thhalv10023251m.g, Thhalv10023261m.g,
Thhalv10023265m.g, Thhalv10023299m.g, Thhalv10023338m.g, Thhalv10023355m.g, Thhalv10023416m.g, Thhalv10023497m.g, Thhalv10023507m.g, Thhalv10023529m.g, Thhalv10023586m.g, Thhalv10023590m.g, Thhalv10023628m.g, Thhalv10023629m.g, Thhalv10023646m.g, Thhalv10023654m.g, Thhalv10023660m.g, Thhalv10023699m.g, Thhalv10023726m.g, Thhalv10023750m.g, Thhalv10023781m.g, Thhalv10023808m.g, Thhalv10023897m.g, Thhalv10023900m.g, Thhalv10023949m.g, Thhalv10023960m.g, Thhalv10023968m.g,
Thhalv10023975m.g, Thhalv10023995m.g, Thhalv10024005m.g, Thhalv10024051m.g, Thhalv10024062m.g, Thhalv10024069m.g, Thhalv10024093m.g, Thhalv10024102m.g, Thhalv10024110m.g, Thhalv10024122m.g, Thhalv10024169m.g, Thhalv10024174m.g, Thhalv10024183m.g, Thhalv10024184m.g, Thhalv10024185m.g, Thhalv10024190m.g, Thhalv10024229m.g, Thhalv10024235m.g, Thhalv10024252m.g, Thhalv10024261m.g, Thhalv10024274m.g, Thhalv10024312m.g, Thhalv10024325m.g, Thhalv10024336m.g, Thhalv10024337m.g,
Thhalv10024397m.g, Thhalv10024475m.g, Thhalv10024481m.g, Thhalv10024508m.g, Thhalv10024555m.g, Thhalv10024574m.g, Thhalv10024614m.g, Thhalv10024627m.g, Thhalv10024713m.g, Thhalv10024715m.g, Thhalv10024733m.g, Thhalv10024755m.g, Thhalv10024769m.g, Thhalv10024771m.g, Thhalv10024803m.g, Thhalv10024869m.g, Thhalv10024880m.g, Thhalv10024898m.g, Thhalv10025009m.g, Thhalv10025011m.g, Thhalv10025017m.g, Thhalv10025090m.g, Thhalv10025092m.g, Thhalv10025165m.g, Thhalv10025184m.g,
Thhalv10025204m.g, Thhalv10025254m.g, Thhalv10025332m.g, Thhalv10025348m.g, Thhalv10025371m.g, Thhalv10025415m.g, Thhalv10025430m.g, Thhalv10025468m.g, Thhalv10025473m.g, Thhalv10025576m.g, Thhalv10025580m.g, Thhalv10025592m.g, Thhalv10025662m.g, Thhalv10025677m.g, Thhalv10025678m.g, Thhalv10025776m.g, Thhalv10025849m.g, Thhalv10025863m.g, Thhalv10025944m.g, Thhalv10025961m.g, Thhalv10026059m.g, Thhalv10026068m.g, Thhalv10026072m.g, Thhalv10026083m.g, Thhalv10026093m.g,
Thhalv10026097m.g, Thhalv10026105m.g, Thhalv10026169m.g, Thhalv10026175m.g, Thhalv10026232m.g, Thhalv10026255m.g, Thhalv10026257m.g, Thhalv10026258m.g, Thhalv10026286m.g, Thhalv10026295m.g, Thhalv10026305m.g, Thhalv10026431m.g, Thhalv10026442m.g, Thhalv10026503m.g, Thhalv10026504m.g, Thhalv10026511m.g, Thhalv10026547m.g, Thhalv10026557m.g, Thhalv10026573m.g, Thhalv10026577m.g, Thhalv10026581m.g, Thhalv10026609m.g, Thhalv10026632m.g, Thhalv10026651m.g, Thhalv10026665m.g,
Thhalv10026668m.g, Thhalv10026686m.g, Thhalv10026728m.g, Thhalv10026759m.g, Thhalv10026760m.g, Thhalv10026793m.g, Thhalv10026796m.g, Thhalv10026798m.g, Thhalv10026817m.g, Thhalv10026834m.g, Thhalv10026841m.g, Thhalv10026858m.g, Thhalv10026900m.g, Thhalv10026923m.g, Thhalv10026952m.g, Thhalv10026976m.g, Thhalv10026999m.g, Thhalv10027031m.g, Thhalv10027050m.g, Thhalv10027058m.g, Thhalv10027061m.g, Thhalv10027071m.g, Thhalv10027076m.g, Thhalv10027092m.g, Thhalv10027097m.g,
Thhalv10027102m.g, Thhalv10027115m.g, Thhalv10027142m.g, Thhalv10027188m.g, Thhalv10027192m.g, Thhalv10027213m.g, Thhalv10027220m.g, Thhalv10027267m.g, Thhalv10027323m.g, Thhalv10027326m.g, Thhalv10027339m.g, Thhalv10027375m.g, Thhalv10027383m.g, Thhalv10027392m.g, Thhalv10027398m.g, Thhalv10027401m.g, Thhalv10027406m.g, Thhalv10027409m.g, Thhalv10027414m.g, Thhalv10027431m.g, Thhalv10027436m.g, Thhalv10027471m.g, Thhalv10027483m.g, Thhalv10027521m.g, Thhalv10027527m.g,
Thhalv10027555m.g, Thhalv10027568m.g, Thhalv10027569m.g, Thhalv10027575m.g, Thhalv10027579m.g, Thhalv10027583m.g, Thhalv10027586m.g, Thhalv10027590m.g, Thhalv10027624m.g, Thhalv10027647m.g, Thhalv10027686m.g, Thhalv10027687m.g, Thhalv10027696m.g, Thhalv10027712m.g, Thhalv10027737m.g, Thhalv10027740m.g, Thhalv10027752m.g, Thhalv10027753m.g, Thhalv10027786m.g, Thhalv10027793m.g, Thhalv10027814m.g, Thhalv10027818m.g, Thhalv10027829m.g, Thhalv10027844m.g, Thhalv10027937m.g,
Thhalv10028007m.g, Thhalv10028016m.g, Thhalv10028039m.g, Thhalv10028042m.g, Thhalv10028061m.g, Thhalv10028085m.g, Thhalv10028126m.g, Thhalv10028133m.g, Thhalv10028157m.g, Thhalv10028166m.g, Thhalv10028168m.g, Thhalv10028185m.g, Thhalv10028205m.g, Thhalv10028206m.g, Thhalv10028219m.g, Thhalv10028347m.g, Thhalv10028367m.g, Thhalv10028368m.g, Thhalv10028377m.g, Thhalv10028386m.g, Thhalv10028412m.g, Thhalv10028553m.g, Thhalv10028634m.g, Thhalv10028644m.g, Thhalv10028645m.g,
Thhalv10028650m.g, Thhalv10028671m.g, Thhalv10028706m.g, Thhalv10028711m.g, Thhalv10028714m.g, Thhalv10028779m.g, Thhalv10028781m.g, Thhalv10028868m.g, Thhalv10028904m.g, Thhalv10028920m.g, Thhalv10028923m.g, Thhalv10028926m.g, Thhalv10028927m.g, Thhalv10028948m.g, Thhalv10028990m.g, Thhalv10029064m.g, Thhalv10029107m.g, Thhalv10029111m.g, Thhalv10029132m.g, Thhalv10029137m.g, Thhalv10029144m.g, Thhalv10029183m.g, Thhalv10029212m.g, Thhalv10029223m.g, Thhalv10029233m.g,
Thhalv10029250m.g, Thhalv10029275m.g, Thhalv10029282m.g, Thhalv10029320m.g, Thhalv10029328m.g, Thhalv10029338m.g, Thhalv10029356m.g, Thhalv10029438m.g, Thhalv10029439m.g, Thhalv10029472m.g, Thhalv10029488m.g, Thhalv10029513m.g
